Organism: Homo sapiens

Components:
1. NDUFB2 (NADH dehydrogenase [ubiquinone] 1 beta subcomplex subunit 2, mitochondrial, UniProt O95178)
2. NDUFV2 (NADH dehydrogenase [ubiquinone] flavoprotein 2, mitochondrial, UniProt P19404)
3. FAM185A (Protein FAM185A, UniProt Q8N0U4)
4. NDUFAF2 (NADH dehydrogenase [ubiquinone] 1 alpha subcomplex assembly factor 2, UniProt Q8N183)

hu.MAP: huMAP3_10025.1
Evidence: machine learning method evidence used in automatic assertion (ECO:0008004)

Complex: Predicted complex FAM185A-NDUFAF2-NDUFB2-NDUFV2
Complex Portal accession: CPX-13779